LPS core biosynthesis in Succiniclasticum ruminis DSM 9236

Class: Bacterial outer membrane biogenesis. Proteins placed by automatic annotation (unreviewed entries).

Member: D-glycero-beta-D-manno-heptose-7-phosphate kinase (EC 2.7.1.167); D-glycero-beta-D-manno-heptose 1-phosphate adenylyltransferase (EC 2.7.7.70). Genes: hldE (SAMN05216245_101194, A0A1I1XFV9)
  D-glycero-beta-D-manno-heptose 7-phosphate + ATP = D-glycero-beta-D-manno-heptose 1,7-bisphosphate + ADP + H(+) [RHEA:27473]
  D-glycero-beta-D-manno-heptose 1-phosphate + ATP + H(+) = ADP-D-glycero-beta-D-manno-heptose + diphosphate [RHEA:27465]
Member: lipid IVA 3-deoxy-D-manno-octulosonic acid transferase (EC 2.4.99.12). Genes: SAMN05216245_101177 (A0A1I1XDF4)
  lipid IVA (E. coli) + CMP-3-deoxy-beta-D-manno-octulosonate = alpha-Kdo-(2->6)-lipid IVA (E. coli) + CMP + H(+) [RHEA:28066]
